MapMan bin: Carbohydrate metabolism > nucleotide sugar biosynthesis > GDP-D-mannose biosynthesis > GDP-D-mannose pyrophosphohydrolase (NUDT9)
Species: Petunia axillaris
Database: MapMan bin assignment (PLAZA 5.0)
Identifier: 3.13.1.3
Parent bin: Carbohydrate metabolism > nucleotide sugar biosynthesis > GDP-D-mannose biosynthesis

Genes assigned to this bin (1):
- Peaxi162Scf00411g00068
